A KEGG organism pathway
Organism: Candidatus Phycorickettsia trachydisci (Prokaryotes > Bacteria > Alphaproteobacteria > Phycorickettsia)
The steps and any description are KEGG's general ones. This genome's genes are matched to them by orthology.

[Genes]
* phytr_6850: hypothetical protein [K08311; EC 3.6.1.-]
* phytr_4070: ribonuclease E [K08300; EC 3.1.26.12]
* phytr_8210: polynucleotide phosphorylase/polyadenylase [K00962; EC 2.7.7.8]
* phytr_1620: transcription termination factor Rho [K03628]
* phytr_9160: hydrolase [K12574; EC 3.1.-.-]
* phytr_2200: molecular chaperone DnaK [K04043]
* phytr_5520: molecular chaperone GroeL [K04077; EC 5.6.1.7]
* phytr_9540: poly(A) polymerase [K00970; EC 2.7.7.19]

Name of this pathway: RNA degradation - Candidatus Phycorickettsia trachydisci
KEGG pathway ptc03018
Class: Genetic Information Processing > Folding, sorting and degradation
